IMP biosynthesis via salvage pathway in Agromyces protaetiae

Class: Purine metabolism. Proteins placed by automatic annotation (unreviewed entries).

Sub-pathway: IMP from hypoxanthine
Step 1 of 1: hypoxanthine phosphoribosyltransferase (EC 2.4.2.8). Genes: hpt (ET445_06680, A0A4P6FA56)
  GMP + diphosphate = guanine + 5-phospho-alpha-D-ribose 1-diphosphate [RHEA:25424]
  IMP + diphosphate = hypoxanthine + 5-phospho-alpha-D-ribose 1-diphosphate [RHEA:17973]
